Organism: Aquilegia oxysepala
Source: MapMan bin assignment (PLAZA 5.0)

Genes assigned to this bin (3):
- Aqoxy332s005
- Aqoxy4G02536
- Aqoxy5G03614

MapMan bin: Amino acid metabolism > biosynthesis > shikimate family > tryptophan > phosphoribosyanthranilate isomerase
Identifier: 4.1.5.3.3
Parent bin: Amino acid metabolism > biosynthesis > shikimate family > tryptophan
